Rbp2
Organism: Mus musculus (translated from human by orthology)
Identifier: Q08652
Protein name: Retinol-binding protein 2

Regulation collected from pathway and interaction resources:
Rxra (Retinoic acid receptor RXR-alpha) induces transcription of Rbp2 [GEREDB, NTNU.Curated, TFactS; PMID 8015546, 8530418, 8631847, 9150434, 9496708]
Rara (Retinoic acid receptor alpha) induces transcription of Rbp2 [ExTRI, GEREDB, NTNU.Curated; PMID 8015546, 8288643, 8530418]
Rxrb (Retinoic acid receptor RXR-beta) represses transcription of Rbp2 [ExTRI, NTNU.Curated, TFactS; PMID 8015546, 8631847, 9150434]
Ppara (Peroxisome proliferator-activated receptor alpha) induces transcription of Rbp2 [ExTRI, GEREDB, NTNU.Curated; PMID 11915042, 9496708]
Rarb (Retinoic acid receptor beta) induces transcription of Rbp2 [ExTRI, NTNU.Curated; PMID 8015546]
Rarg (Retinoic acid receptor gamma) induces transcription of Rbp2 [ExTRI, NTNU.Curated; PMID 8015546]
Rxrg (Retinoic acid receptor RXR-gamma) induces transcription of Rbp2 [NTNU.Curated; PMID 8015546]